Organism: Amborella trichopoda
Source: MapMan bin assignment (PLAZA 5.0)

Genes assigned to this bin (5):
ATR0006G089, ATR0579G075, ATR0752G184, ATR0772G059, ATR0807G068

MapMan bin: Cytoskeleton organisation > microfilament network > actin filament protein
Identifier: 20.2.1
Parent bin: Cytoskeleton organisation > microfilament network
